EMBL GEMs Microbacterium hydrocarbonoxydans SA35: Reactions with no subsystem
Organism: Microbacterium hydrocarbonoxydans SA35
19 reactions and 11 genes.

- L-Glutamate + Mercaptopyruvate -> 2-Oxoglutarate + L-Cysteine in the cytosol. Cysteine transaminase irreversible (EC 2.6.1.3), encoded by WP_045256864.1.
- 0.000215957 10-Formyltetrahydrofolate + 0.497466 L-Alanine + 0.000215957 S-Adenosyl-L-methionine + 0.286451 L-Arginine + 0.233442 L-Asparagine + 0.233442 L-Aspartate + 52.4155 ATP + 0.00504062 Calcium + 0.00504062 Chloride + 0.000557809 CoA + 9.68419e-05 Co2+ + 0.129292 CTP + 0.000686609 Cu2+ + 0.0886878 L-Cysteine + 0.0253397 DATP + 0.0261638 DCTP + 0.0261638 DGTP + 0.0253397 DTTP + 0.000215957 FAD + 0.00650293 Fe2+ + 0.00756142 Fe3+ + 0.254849 L-Glutamine + 0.254849 L-Glutamate + 0.59329 Glycine + 0.208303 GTP + 47.0666 H2O + 0.0917461 L-Histidine + 0.281354 L-Isoleucine + 0.189029 Potassium + 0.436303 L-Leucine + 0.332324 L-Lysine + 0.148832 L-Methionine + 0.00840103 Magnesium + 0.000215957 5,10-Methylenetetrahydrofolate + 0.000669178 Mn2+ + 9.68419e-05 Menaquinol 8 + 0.00177318 NAD+ + 0.000432883 NADP+ + 0.179414 L-Phenylalanine + 0.214074 L-Proline + 0.000215957 Pyridoxal 5'-phosphate + 0.000215957 Riboflavin + 0.208977 L-Serine + 0.004201 Sulfate + 0.000215957 5,6,7,8-Tetrahydrofolate + 0.000215957 Thiamine diphosphate + 0.245675 L-Threonine + 0.0550478 L-Tryptophan + 0.133541 L-Tyrosine + 0.0968419 Undecaprenyl-diphospho-N-acetylmuramoyl-(N-acetylglucosamine)-L-ala-D-glu-meso-2,6-diaminopimeloyl-D-ala-D-ala + 0.139553 UTP + 0.409798 L-Valine + 0.000330231 Zinc -> 52.2462 ADP + 52.2462 H+ + 52.242 Phosphate + 0.749462 Diphosphate in the cytosol. Biomass reaction, no gene assigned.
- L-Homocysteine + L-Serine -> H2O + L Cystathionine in the cytosol. Cystathionine b synthase, no gene assigned.
- H2O + L Cystathionine -> 2-Oxobutanoate + L-Cysteine + Ammonium in the cytosol. Cystathionine g lyase, encoded by WP_045257285.1.
- (S)-3-Hydroxydodecanoyl-CoA <-> H2O + Trans Dodec 2 enoyl CoA in the cytosol. 3 hydroxyacyl CoA dehydratase  3 hydroxydodecanoyl CoA, encoded by WP_045258045.1 or WP_045258065.1.
- Acetoacetyl-CoA + H+ + NADH <-> NAD+ + S 3 Hydroxybutyryl CoA in the cytosol. 3 hydroxyacyl CoA dehydrogenase  acetoacetyl CoA, encoded by WP_082062174.1.
- S 3 Hydroxybutyryl CoA <-> Crotonoyl-CoA + H2O in the cytosol. 3 hydroxyacyl CoA dehydratase  3 hydroxybutanoyl CoA, encoded by WP_045258045.1 or WP_045258065.1.
- 4-Hydroxy-2-oxopentanoate -> Acetaldehyde + Pyruvate in the cytosol. HOPNTAL3 (EC 4.1.3.39), no gene assigned.
- (S)-2-Acetolactate + H+ + NADPH -> (R)-2,3-Dihydroxy-3-methylbutanoate + NADP+ in the cytosol. Acetohydroxy acid isomeroreductase (EC 1.1.1.86), encoded by WP_045258754.1.
- 3-Oxohexanoyl-CoA + CoA -> Acetyl-CoA + Butanoyl-CoA in the cytosol. 3-ketoacyl-CoA thiolase (EC 2.3.1.9), encoded by WP_045258488.1.
- 3-Oxooctanoyl-CoA + CoA -> Acetyl-CoA + Hexanoyl-CoA (n-C6:0CoA) in the cytosol. 3-ketoacyl-CoA thiolase (EC 2.3.1.9), encoded by WP_045258488.1.
- 3-Oxodecanoyl-CoA + CoA -> Acetyl-CoA + Octanoyl-CoA (n-C8:0CoA) in the cytosol. 3-ketoacyl-CoA thiolase (EC 2.3.1.9), encoded by WP_045258488.1.
- 3-Oxododecanoyl-CoA + CoA -> Acetyl-CoA + Decanoyl-CoA (n-C10:0CoA) in the cytosol. 3-ketoacyl-CoA thiolase (EC 2.3.1.9), encoded by WP_045258488.1.
- 3-Oxotetradecanoyl-CoA + CoA -> Acetyl-CoA + Dodecanoyl-CoA (n-C12:0CoA) in the cytosol. 3-ketoacyl-CoA thiolase (EC 2.3.1.9), encoded by WP_045258488.1.
- 3-Oxohexadecanoyl-CoA + CoA -> Acetyl-CoA + Tetradecanoyl-CoA (n-C14:0CoA) in the cytosol. 3-ketoacyl-CoA thiolase (EC 2.3.1.9), encoded by WP_045258488.1.
- Nicotinate D-ribonucleotide + Diphosphate <-> H+ + Nicotinate + 5-Phospho-alpha-D-ribose 1-diphosphate in the cytosol. Nicotinate phosphoribosyltransferase, encoded by WP_045256148.1.
- 3-Phospho-D-glyceroyl phosphate + ADP <-> 3-Phospho-D-glycerate + ATP in the cytosol. Phosphoglycerate kinase, encoded by WP_045258290.1.
- 3-Phospho-D-glycerate <-> D-Glycerate 2-phosphate in the cytosol. Phosphoglycerate mutase (EC 5.4.2.12), encoded by WP_045258604.1.
- D-Glucose 6-phosphate + H2O -> D-Glucose + Phosphate in the cytosol. PPGKr (EC 3.1.3.9), encoded by WP_045258456.1.

Genes: WP_045256864.1, WP_045257285.1, WP_045258045.1, WP_045258065.1, WP_082062174.1, WP_045258754.1, WP_045258488.1, WP_045256148.1, WP_045258290.1, WP_045258604.1, WP_045258456.1